# Arginine biosynthesis - Sphingomonas hankookensis
KEGG pathway shan00220
Organism: Sphingomonas hankookensis (Prokaryotes > Bacteria > Alphaproteobacteria > Sphingomonas)
The steps and any description are KEGG's general ones. This genome's genes are matched to them by orthology.
Class: Metabolism > Amino acid metabolism

Ornithine biosynthesis, glutamate => ornithine (module M00028, complete in this genome)
Step 1: L-Glutamate => N-Acetyl-L-glutamate. Acetyl-CoA + L-Glutamate <=> CoA + N-Acetyl-L-glutamate (R00259, EC 2.3.1.1). Catalysed by glutamate N-acetyltransferase / amino-acid N-acetyltransferase: argJ (PPZ50_13595).
Step 2: N-Acetyl-L-glutamate => N-Acetyl-L-glutamate 5-phosphate. ATP + N-Acetyl-L-glutamate <=> ADP + N-Acetyl-L-glutamate 5-phosphate (R02649, EC 2.7.2.8). Catalysed by acetylglutamate kinase: argB (PPZ50_04340).
Step 3: N-Acetyl-L-glutamate 5-phosphate => N-Acetyl-L-glutamate 5-semialdehyde. N-Acetyl-L-glutamate 5-semialdehyde + Orthophosphate + NADP+ <=> N-Acetyl-L-glutamate 5-phosphate + NADPH + H+ (R03443, EC 1.2.1.38). Catalysed by N-acetyl-gamma-glutamyl-phosphate reductase: argC (PPZ50_12280).
Step 4: N-Acetyl-L-glutamate 5-semialdehyde => N-Acetylornithine. N-Acetylornithine + 2-Oxoglutarate <=> N-Acetyl-L-glutamate 5-semialdehyde + L-Glutamate (R02283, EC 2.6.1.11). Catalysed by acetylornithine/N-succinyldiaminopimelate aminotransferase: PPZ50_12570, PPZ50_00395.
Step 5: N-Acetylornithine <=> L-Ornithine. N-Acetylornithine + L-Glutamate <=> L-Ornithine + N-Acetyl-L-glutamate (R02282, EC 2.3.1.35). Catalysed by glutamate N-acetyltransferase / amino-acid N-acetyltransferase: argJ.

Arginine biosynthesis, ornithine => arginine (module M00844, complete in this genome)
Step 1: Carbamoyl phosphate + L-Ornithine => L-Citrulline. Carbamoyl phosphate + L-Ornithine <=> Orthophosphate + L-Citrulline (R01398, EC 2.1.3.3). Catalysed by ornithine carbamoyltransferase: argF (PPZ50_12565).
Step 2: L-Citrulline + L-Aspartate => N-(L-Arginino)succinate. ATP + L-Citrulline + L-Aspartate <=> AMP + Diphosphate + N-(L-Arginino)succinate (R01954, EC 6.3.4.5). Catalysed by argininosuccinate synthase: PPZ50_02980.
Step 3: N-(L-Arginino)succinate => L-Arginine + Fumarate. N-(L-Arginino)succinate <=> Fumarate + L-Arginine (R01086, EC 4.3.2.1). Catalysed by argininosuccinate lyase: argH (PPZ50_05240).

Ornithine-ammonia cycle (module M00978, partly present)
Step 1: Ammonia => L-Glutamine. ATP + L-Glutamate + Ammonia <=> ADP + Orthophosphate + L-Glutamine (R00253, EC 6.3.1.2). Catalysed by glutamine synthetase: glnA (PPZ50_15345).
Step 2: L-Glutamine => Carbamoyl phosphate. 2 ATP + L-Glutamine + HCO3- + H2O <=> 2 ADP + Orthophosphate + L-Glutamate + Carbamoyl phosphate (R00575, EC 6.3.5.5). Catalysed by carbamoyl-phosphate synthase large subunit: carB (PPZ50_09550); carbamoyl-phosphate synthase small subunit: carA (PPZ50_09540).
Step 3: Carbamoyl phosphate => L-Citrulline. Reaction R01398 (argF), as in step 1 of module M00844.
Step 4: L-Citrulline => N-(L-Arginino)succinate. Reaction R01954 (PPZ50_02980), as in step 2 of module M00844.
Step 5: N-(L-Arginino)succinate => L-Arginine. Reaction R01086 (argH), as in step 3 of module M00844.
Step 6: L-Arginine => CO2 + Ammonia. Reaction R13308. No gene is listed for this step.

Further reactions
* L-Glutamate <=> Ammonia. L-Glutamate + NAD+ + H2O <=> 2-Oxoglutarate + Ammonia + NADH + H+ (R00243, EC 1.4.1.2). Catalysed by glutamate dehydrogenase: PPZ50_04060.
* L-Glutamine => Ammonia. L-Glutamine + H2O <=> L-Glutamate + Ammonia (R00256, EC 3.5.1.2, 6.3.5.5). Catalysed by glutaminase: PPZ50_15450, glsA (PPZ50_06020); carbamoyl-phosphate synthase large subunit: carB; carbamoyl-phosphate synthase small subunit: carA; phosphoribosylformylglycinamidine synthase subunit PurQ / glutaminase: purQ (PPZ50_07590).
* 2-Oxoglutarate => L-Glutamate. L-Aspartate + 2-Oxoglutarate <=> Oxaloacetate + L-Glutamate (R00355, EC 2.6.1.1). Catalysed by aspartate aminotransferase: PPZ50_02315.

Modules complete in this genome
* Ornithine biosynthesis, glutamate => ornithine (M00028)
* Arginine biosynthesis, ornithine => arginine (M00844)
